Organism: Agromyces badenianii. Proteins placed by automatic annotation (unreviewed entries).

Sub-pathway: GDP-L-fucose from GDP-alpha-D-mannose
Step 2 of 2: GDP-L-fucose synthase (EC 1.1.1.271). Genes: fcl (DCE93_09750, A0A2S0WX74)
  GDP-beta-L-fucose + NADP(+) = GDP-4-dehydro-alpha-D-rhamnose + NADPH + H(+) [RHEA:18885]

Pathway: GDP-L-fucose biosynthesis via de novo pathway (nucleotide-sugar biosynthesis) in Agromyces badenianii.
